EMBL GEMs Streptomyces pluripotens MUSC 135: Glycine, serine, alanine, and threonine metabolism
Organism: Streptomyces pluripotens MUSC 135
4 reactions and 5 genes.
The model file names no subsystems; reactions are grouped by the subsystem or pathway that their identifiers have in BiGG, VMH, KEGG or MetaCyc, so a group may be only a fragment of its pathway.

1. Glycine C acetyltransferase  irreversible (GLYATi), EC 2.3.1.37
   L-2-Amino-3-oxobutanoate + Coenzyme A -> Acetyl-CoA + Glycine  (cytosol)
   Genes: WP_043432467.1

2. HSDx, EC 1.1.1.3
   L-Homoserine + Nicotinamide adenine dinucleotide <-> L-Aspartate 4-semialdehyde + H+ + Nicotinamide adenine dinucleotide - reduced  (cytosol)
   Genes: WP_052269865.1

3. L-allo-Threonine Aldolase (THRA2i), EC 4.1.2.5
   L-Allo-threonine -> Acetaldehyde + Glycine  (cytosol)
   Genes: WP_039652234.1 or WP_039652871.1 or WP_039654299.1

4. Threonine aldolase (THRAi), EC 4.1.2.5
   L-Threonine -> Acetaldehyde + Glycine  (cytosol)
   Genes: WP_039652234.1 or WP_039652871.1 or WP_039654299.1